Propanoate degradation in Thauera chlorobenzoica

Class: Organic acid metabolism. Proteins placed by automatic annotation (unreviewed entries).

Member: aconitate hydratase (EC 4.2.1.3); 2-methylisocitrate dehydratase (EC 4.2.1.99). Genes: Tchl_2295 (A0A1H5RTY6)
  citrate = D-threo-isocitrate [RHEA:10336]
  (2S,3R)-3-hydroxybutane-1,2,3-tricarboxylate = 2-methyl-cis-aconitate + H2O [RHEA:17941]
